Sulfate assimilation in Drepanopeziza brunnea f. sp. 'multigermtubi' MB_m1

Class: Sulfur metabolism. Proteins placed by automatic annotation (unreviewed entries).

Member: sulfate adenylyltransferase (EC 2.7.7.4); adenylyl-sulfate kinase (EC 2.7.1.25). Genes: MET3 (MBM_00586, K1XLN2)
  sulfate + ATP + H(+) = adenosine 5'-phosphosulfate + diphosphate [RHEA:18133]
  adenosine 5'-phosphosulfate + ATP = 3'-phosphoadenylyl sulfate + ADP + H(+) [RHEA:24152]
